# External stimuli response > pathogen > defense mechanisms > systemic acquired resistance (SAR) > pipecolic acid metabolism

Organism: Aegilops tauschii
Source: MapMan bin assignment (PLAZA 5.0)

External stimuli response > pathogen > defense mechanisms > systemic acquired resistance (SAR) > pipecolic acid metabolism > cyclodeaminase (SARD4) (1):
AET1Gv20487800

External stimuli response > pathogen > defense mechanisms > systemic acquired resistance (SAR) > pipecolic acid metabolism > pipecolate N-hydroxylase (FMO1) (1):
AET4Gv20720700

External stimuli response > pathogen > defense mechanisms > systemic acquired resistance (SAR) > pipecolic acid metabolism > pipecolate oxidase (SOX) (5):
AET1Gv20729900 AET5Gv20645500 AET5Gv20644800 AET5Gv20645100 AET5Gv20645300

Identifier: 26.9.3.1.5
Parent bin: External stimuli response > pathogen > defense mechanisms > systemic acquired resistance (SAR)
Child terms with annotated genes: External stimuli response > pathogen > defense mechanisms > systemic acquired resistance (SAR) > pipecolic acid metabolism > cyclodeaminase (SARD4) (1); External stimuli response > pathogen > defense mechanisms > systemic acquired resistance (SAR) > pipecolic acid metabolism > pipecolate N-hydroxylase (FMO1) (1); External stimuli response > pathogen > defense mechanisms > systemic acquired resistance (SAR) > pipecolic acid metabolism > pipecolate oxidase (SOX) (5)
